Pathway: Glycolysis / Gluconeogenesis - Apirhabdus apintestini
KEGG pathway aapt00010
Organism: Apirhabdus apintestini (Prokaryotes > Bacteria > Enterobacteria > Apirhabdus)
Genes are placed on KEGG's reference pathway by orthology. The organism may not use every step.
Only part of this genome's gene assignments is listed here.
Class: Metabolism > Carbohydrate metabolism

Glycolysis is the process of converting glucose into pyruvate and generating small amounts of ATP (energy) and NADH (reducing power). It is a central pathway that produces important precursor metabolites: six-carbon compounds of glucose-6P and fructose-6P and three-carbon compounds of glycerone-P, glyceraldehyde-3P, glycerate-3P, phosphoenolpyruvate, and pyruvate. Acetyl-CoA, another important precursor metabolite, is produced by oxidative decarboxylation of pyruvate. When the enzyme genes of this pathway are examined in completely sequenced genomes, the reaction steps of three-carbon compounds from glycerone-P to pyruvate form a conserved core module, which is found in almost all organisms and which sometimes contains operon structures in bacterial genomes. Gluconeogenesis is a synthesis pathway of glucose from noncarbohydrate precursors. It is essentially a reversal of glycolysis with minor variations of alternative paths.

Reactions:
* 3-Phospho-D-glycerate <=> 2-Phospho-D-glycerate. 2-Phospho-D-glycerate <=> 3-Phospho-D-glycerate (R01518, EC 5.4.2.11, 5.4.2.12). Catalysed by 2,3-bisphosphoglycerate-dependent phosphoglycerate mutase: gpmA (QNH14_11645); 2,3-bisphosphoglycerate-independent phosphoglycerate mutase: gpmM (QNH14_20270).
* D-Fructose 1,6-bisphosphate => D-Fructose 6-phosphate. D-Fructose 1,6-bisphosphate + H2O <=> D-Fructose 6-phosphate + Orthophosphate (R00762, EC 3.1.3.11). Catalysed by fructose-1,6-bisphosphatase I: fbp (QNH14_01925).
* Ethanol <=> Acetaldehyde. Ethanol + NAD+ <=> Acetaldehyde + NADH + H+ (R00754, EC 1.1.1.1). Catalysed by alcohol dehydrogenase, propanol-preferring: adhP (QNH14_13485); alcohol dehydrogenase: fucO (QNH14_21230).
* D-Glucose => alpha-D-Glucose 6-phosphate. Protein N(pi)-phospho-L-histidine + D-Glucose <=> Protein histidine + alpha-D-Glucose 6-phosphate (R02738, EC 2.7.1.199). Catalysed by sugar PTS system EIIA component: crr (QNH14_05230).
* Salicin => Salicin 6-phosphate. Protein N(pi)-phospho-L-histidine + Salicin <=> Protein histidine + Salicin 6-phosphate (R04394, EC 2.7.1.-). Catalysed by sugar PTS system EIIA component: crr.
* Arbutin => Arbutin 6-phosphate. Protein N(pi)-phospho-L-histidine + Arbutin <=> Protein histidine + Arbutin 6-phosphate (R05132, EC 2.7.1.-). Catalysed by sugar PTS system EIIA component: crr.
